Sterol Biosynthesis in Enterococcus thailandicus F0711D 46
Subsystem of EMBL GEMs Enterococcus thailandicus F0711D 46, a genome-scale metabolic model of Enterococcus thailandicus F0711D 46. It holds 6 reactions and 3 genes.
The model file names no subsystems; reactions are grouped by the subsystem or pathway that their identifiers have in BiGG, VMH, KEGG or MetaCyc, so a group may be only a fragment of its pathway.

1. Mevalonate kinase  atp, EC 2.7.1.36
   ATP + R Mevalonate → ADP + H+ + R 5 Phosphomevalonate  (cytosol)
   Genes: WP_067483305.1

2. Phosphomevalonate kinase, EC 2.7.4.2
   ATP + R 5 Phosphomevalonate → ADP + R 5 Diphosphomevalonate  (cytosol)
   Genes: CK496_RS01035 [WP_067483309_1]

3. Diphosphomevalonate decarboxylase, EC 4.1.1.33
   ATP + R 5 Diphosphomevalonate → ADP + CO2 + Isopentenyl diphosphate + Phosphate  (cytosol)
   Genes: mvaD [WP_067483307_1]

4. Mevalonate kinase  ctp, EC 2.7.1.36
   CTP + R Mevalonate → CDP + H+ + R 5 Phosphomevalonate  (cytosol)
   Genes: WP_067483305.1

5. Mevalonate kinase  gtp, EC 2.7.1.36
   GTP + R Mevalonate → GDP + H+ + R 5 Phosphomevalonate  (cytosol)
   Genes: WP_067483305.1

6. Mevalonate kinase  utp, EC 2.7.1.36
   UTP + R Mevalonate → H+ + UDP + R 5 Phosphomevalonate  (cytosol)
   Genes: WP_067483305.1

Genes: mvaD, WP_067483305.1, CK496_RS01035